Mineral absorption - Camelus bactrianus (Bactrian camel)
KEGG pathway cbai04978
Organism: Camelus bactrianus (Bactrian camel) (Eukaryotes > Animals > Mammals > Artiodactyla)
The steps and any description are KEGG's general ones. This genome's genes are matched to them by orthology.
Class: Organismal Systems > Digestive system

Minerals are one of the five fundamental groups of nutrients needed to sustain life. Of the minerals, calcium plays innumerable roles in our bodies, serving as a main component of bone as well as an intracellular messenger in muscle contraction/relaxation, neural networks, the immune system, and endocrine/exocrine cells. Iron, copper, and other metals are required for redox reactions (as cofactors) and for oxygen transport and binding (in hemoglobin and myoglobin). Many enzymes require specific metal atoms to complete their catalytic functions. Animal tissues need moderate quantities of some elements (Ca, P, K, Na, Mg, S, and Cl) and trace amounts of others (Mn, Fe, I, Co, Cr, Cu, Zn, and Se). The minerals are absorbed by either passive or active transport systems through the intestinal mucosa, often using specialized transport proteins, such as ferritin for Fe3+ and vitamin D-induced protein for calcium.

Interactions and regulation (reference wiring, genes placed by orthology):
* Key: -> activation, -| inhibition, => induced expression, =| repressed expression, --- binding, -+- dissociation, ..> indirect effect, -/- lost interaction, ... state change.
* Calcitriol --- VDR
* VDR => SLC34A1/SLC34A3/SLC34A2; TRPV6; S100G; ATP2B1 group (ATP2B1, ATP2B2, ATP2B4, ATP2B3); SLC8A2/SLC8A3/SLC8A1
* Calcium cation --- S100G
* S100G -+- Calcium cation
* Copper --- 105078699 [MT1_2] group (105078699 [MT1_2], 105078701 [MT1_2], 105078702 [MT1_2], 105078703 [MT1_2], 105078704 [MT1_2], 105078705 [MT1_2])
* 105078699 [MT1_2] group --- Zinc cation
* SLC40A1 --- HEPHL1/HEPH
* Fe3+ --- TF/105063256 [TF]

Genes:
* HMOX1 (105061993): heme oxygenase 1 [K00510; EC 1.14.14.18]
* FTH1 (105070117): ferritin heavy chain [K00522; EC 1.16.3.1]
* 105081001: ferritin heavy chain-like [K00522; EC 1.16.3.1]
* ATP1A3 (105062463): sodium/potassium-transporting ATPase subunit alpha-3 isoform X1 [K01539; EC 7.2.2.13]
* 105069515: sodium/potassium-transporting ATPase subunit alpha-2 isoform X1 [K01539; EC 7.2.2.13]
* 105069516: sodium/potassium-transporting ATPase subunit alpha-4 [K01539; EC 7.2.2.13]
* ATP1A1 (105079466): sodium/potassium-transporting ATPase subunit alpha-1 [K01539; EC 7.2.2.13]
* ATP1B3 (105066824): sodium/potassium-transporting ATPase subunit beta-3 [K01540]
* ATP1B1 (105068071): sodium/potassium-transporting ATPase subunit beta-1 [K01540]
* ATP1B4 (105075952): protein ATP1B4 isoform X1 [K01540]
* ATP1B2 (105077514): sodium/potassium-transporting ATPase subunit beta-2 [K01540]
* TRPV6 (105070486): transient receptor potential cation channel subfamily V member 6 [K04975]
* TRPM6 (105067525): transient receptor potential cation channel subfamily M member 6 [K04981; EC 2.7.11.1]
* TRPM7 (105077020): transient receptor potential cation channel subfamily M member 7 [K04982; EC 2.7.11.1]
* CLCN2 (105072300): chloride channel 2 [K05011]
* SLC6A19 (105081215): sodium-dependent neutral amino acid transporter B(0)AT1 isoform X1 [K05334]
* SLC8A2 (105062734): sodium/calcium exchanger 2 [K05849]
* SLC8A3 (105074715): sodium/calcium exchanger 3 [K05849]
* SLC8A1 (105078993): sodium/calcium exchanger 1 isoform X1 [K05849]
* ATP2B1 (105067005): plasma membrane calcium-transporting ATPase 1 [K05850; EC 7.2.2.10]
* ATP2B2 (105067459): plasma membrane calcium-transporting ATPase 2 [K05850; EC 7.2.2.10]
* ATP2B4 (105074573): plasma membrane calcium-transporting ATPase 4 [K05850; EC 7.2.2.10]
* ATP2B3 (105076090): LOW QUALITY PROTEIN: plasma membrane calcium-transporting ATPase 3 [K05850; EC 7.2.2.10]
* CYBRD1 (105073428): cytochrome b reductase 1 isoform X1 [K08370; EC 7.2.1.3]
* VDR (105076170): vitamin D3 receptor [K08539]
* SLC9A3 (105081244): LOW QUALITY PROTEIN: sodium/hydrogen exchanger 3 [K12040]
* FTL (105062613): ferritin light chain [K13625]
* SLC26A3 (105063020): chloride anion exchanger [K14078]
* SLC5A1 (105063374): sodium/glucose cotransporter 1 [K14158]
* 105069358: sodium/glucose cotransporter 1-like [K14158]
* SLC46A1 (105071577): proton-coupled folate transporter [K14613]
* SLC34A1 (105062087): sodium-dependent phosphate transport protein 2A [K14683]
* SLC34A3 (105073381): sodium-dependent phosphate transport protein 2C [K14683]
* SLC34A2 (105075284): LOW QUALITY PROTEIN: sodium-dependent phosphate transport protein 2B [K14683]
* SLC40A1 (105072919): solute carrier family 40 member 1 [K14685]
* SLC31A1 (105070747): high affinity copper uptake protein 1 [K14686]
* SLC30A1 (105064520): zinc transporter 1 [K14688]
* SLC26A6 (105080283): LOW QUALITY PROTEIN: solute carrier family 26 member 6 [K14704]
* SLC26A9 (105075439): solute carrier family 26 member 9 [K14706]
* SLC39A4 (105073818): zinc transporter ZIP4 isoform X1 [K14710]
* S100G (105068637): protein S100-G [K14734]
* HEPHL1 (105083498): hephaestin-like protein 1 isoform X1 [K14735; EC 1.16.3.1]
* HEPH (105083738): hephaestin [K14735; EC 1.16.3.1]
* TF (105063255): transferrin [K14736]
* 105063256: transferrin [K14736]
* STEAP1 (105072493): metalloreductase STEAP1 [K14737; EC 1.16.1.-]
* STEAP2 (105072494): metalloreductase STEAP2 isoform X1 [K14738; EC 1.16.1.-]
* 105078699: metallothionein-1D-like [K14739]
* 105078701: metallothionein-1C [K14739]
* 105078702: metallothionein-1D [K14739]
* 105078703: metallothionein-2 [K14739]
* 105078704: metallothionein-1C [K14739]
* 105078705: metallothionein-1D-like [K14739]
* ATP7A (105065506): copper-transporting ATPase 1 [K17686; EC 7.2.2.8]
* ATP7B (105066176): copper-transporting ATPase 2 isoform X1 [K17686; EC 7.2.2.8]
* SLC11A2 (105076232): natural resistance-associated macrophage protein 2 [K21398]
* HMOX2 (105064789): heme oxygenase 2 [K21418; EC 1.14.14.18]
